Organism: Vibrio maritimus. Proteins placed by automatic annotation (unreviewed entries).

Sub-pathway: 7,8-diaminononanoate from 8-amino-7-oxononanoate (SAM route)
Step 1 of 1: adenosylmethionine--8-amino-7-oxononanoate transaminase (EC 2.6.1.62). Genes: bioA (JCM19240_4361, A0A090T4E2)
  (8S)-8-amino-7-oxononanoate + S-adenosyl-L-methionine = S-adenosyl-4-methylsulfanyl-2-oxobutanoate + (7R,8S)-7,8-diammoniononanoate [RHEA:16861]

Sub-pathway: biotin from 7,8-diaminononanoate
Step 1 of 2: dethiobiotin synthase (EC 6.3.3.3). Genes: bioD (JCM19235_4474, A0A090S190), bioD (JCM19240_4366, A0A090T4E8)
  (7R,8S)-7,8-diammoniononanoate + CO2 + ATP = (4R,5S)-dethiobiotin + ADP + phosphate + 3 H(+) [RHEA:15805]
Step 2 of 2: biotin synthase (EC 2.8.1.6). Genes: bioB (JCM19235_4471, A0A090RY94)
  (4R,5S)-dethiobiotin + (sulfur carrier)-SH + 2 reduced [2Fe-2S]-[ferredoxin] + 2 S-adenosyl-L-methionine = (sulfur carrier)-H + biotin + 2 5'-deoxyadenosine + 2 L-methionine + 2 oxidized [2Fe-2S]-[ferredoxin] [RHEA:22060]

Not placed at a step:
Member: malonyl-[acyl-carrier protein] O-methyltransferase (EC 2.1.1.197). Genes: bioC (JCM19235_4473, A0A090S0D5), bioC (JCM19240_4365, A0A090T4A9)
  malonyl-[ACP] + S-adenosyl-L-methionine = malonyl-[ACP] methyl ester + S-adenosyl-L-homocysteine [RHEA:17105]
Member: pimeloyl-[acyl-carrier protein] methyl ester esterase (EC 3.1.1.85). Genes: bioH (JCM19240_4581, A0A090TCZ3)
  6-carboxyhexanoyl-[ACP] methyl ester + H2O = 6-carboxyhexanoyl-[ACP] + methanol + H(+) [RHEA:42700]

Pathway: biotin biosynthesis (cofactor biosynthesis) in Vibrio maritimus.
